Organism: Hordeum vulgare
Source: PlantRegMap
Method: promoter scan with the factor's binding motif, no further support

Genes with the motif in their promoter (259):
MLOC_10139 MLOC_10689 MLOC_10935 MLOC_11752 MLOC_12117 MLOC_12201 MLOC_12233 MLOC_12521 MLOC_12709 MLOC_12909 MLOC_13170 MLOC_13395 MLOC_13544 MLOC_13653 MLOC_14013 MLOC_14075 MLOC_14103 MLOC_14310 MLOC_14399 MLOC_14435 MLOC_14761 MLOC_1491 MLOC_15055 MLOC_15189 MLOC_15305
MLOC_15470 MLOC_15761 MLOC_15775 MLOC_16041 MLOC_16448 MLOC_16824 MLOC_17636 MLOC_18120 MLOC_1876 MLOC_18865 MLOC_20007 MLOC_20817 MLOC_21512 MLOC_21667 MLOC_21697 MLOC_22264 MLOC_24358 MLOC_24657 MLOC_2490 MLOC_25893 MLOC_26199 MLOC_2642 MLOC_2675 MLOC_27286 MLOC_28567
MLOC_28832 MLOC_30140 MLOC_30704 MLOC_31736 MLOC_31860 MLOC_32187 MLOC_32238 MLOC_32341 MLOC_34281 MLOC_34498 MLOC_34673 MLOC_34687 MLOC_351 MLOC_3582 MLOC_3587 MLOC_36970 MLOC_37072 MLOC_37476 MLOC_37708 MLOC_38814 MLOC_3917 MLOC_39480 MLOC_3986 MLOC_3994 MLOC_39944
MLOC_41230 MLOC_42200 MLOC_42717 MLOC_42957 MLOC_43329 MLOC_43713 MLOC_43760 MLOC_44042 MLOC_44309 MLOC_44453 MLOC_44566 MLOC_44594 MLOC_44606 MLOC_4473 MLOC_44757 MLOC_45357 MLOC_4552 MLOC_4582 MLOC_47118 MLOC_49455 MLOC_50069 MLOC_50497 MLOC_50578 MLOC_50726 MLOC_51075
MLOC_51092 MLOC_51093 MLOC_51550 MLOC_51794 MLOC_52011 MLOC_5210 MLOC_52139 MLOC_52303 MLOC_52331 MLOC_52421 MLOC_52752 MLOC_52865 MLOC_52970 MLOC_53251 MLOC_5355 MLOC_5371 MLOC_53881 MLOC_54120 MLOC_54601 MLOC_54859 MLOC_54892 MLOC_55294 MLOC_55302 MLOC_55495 MLOC_55587
MLOC_56531 MLOC_56703 MLOC_56981 MLOC_57306 MLOC_57450 MLOC_57452 MLOC_57455 MLOC_57605 MLOC_58488 MLOC_58507 MLOC_58776 MLOC_58964 MLOC_59016 MLOC_59070 MLOC_59107 MLOC_59199 MLOC_59289 MLOC_59348 MLOC_59350 MLOC_60135 MLOC_60310 MLOC_60329 MLOC_60336 MLOC_60447 MLOC_60597
MLOC_60890 MLOC_61029 MLOC_61116 MLOC_61392 MLOC_61601 MLOC_61671 MLOC_61697 MLOC_61837 MLOC_62063 MLOC_62246 MLOC_62331 MLOC_62394 MLOC_62441 MLOC_62655 MLOC_63016 MLOC_63066 MLOC_63111 MLOC_63277 MLOC_63390 MLOC_63575 MLOC_63598 MLOC_63764 MLOC_6378 MLOC_63851 MLOC_64004
MLOC_64319 MLOC_64519 MLOC_64708 MLOC_64714 MLOC_64880 MLOC_65114 MLOC_65225 MLOC_65231 MLOC_65333 MLOC_65345 MLOC_65699 MLOC_65956 MLOC_66212 MLOC_66218 MLOC_66250 MLOC_66252 MLOC_66440 MLOC_67097 MLOC_67167 MLOC_67366 MLOC_67367 MLOC_67394 MLOC_67650 MLOC_67651 MLOC_67661
MLOC_67890 MLOC_6793 MLOC_67987 MLOC_68213 MLOC_68288 MLOC_68738 MLOC_6888 MLOC_6901 MLOC_69299 MLOC_69581 MLOC_69600 MLOC_69931 MLOC_69990 MLOC_70116 MLOC_70515 MLOC_70601 MLOC_70636 MLOC_71545 MLOC_72240 MLOC_72376 MLOC_72727 MLOC_73012 MLOC_73076 MLOC_73217 MLOC_73438
MLOC_73618 MLOC_73619 MLOC_73716 MLOC_73808 MLOC_73887 MLOC_74047 MLOC_74482 MLOC_74532 MLOC_75101 MLOC_75200 MLOC_75776 MLOC_75784 MLOC_767 MLOC_76927 MLOC_77869 MLOC_78273 MLOC_78638 MLOC_78802 MLOC_78920 MLOC_79086 MLOC_79443 MLOC_79655 MLOC_79756 MLOC_79808 MLOC_79907
MLOC_80042 MLOC_80505 MLOC_80857 MLOC_81380 MLOC_81895 MLOC_8220 MLOC_9892 MLOC_9968 MLOC_9988

Regulon: MLOC_5372 targets
